DNA replication in Sphingobium ummariense RL-3

Class: Genetic information processing. Proteins placed by automatic annotation (unreviewed entries).

Member: ribonucleoside-diphosphate reductase (EC 1.17.4.1). Genes: M529_07865 (T0IV90), M529_07850 (T0J7D8)
  a 2'-deoxyribonucleoside 5'-diphosphate + [thioredoxin]-disulfide + H2O = a ribonucleoside 5'-diphosphate + [thioredoxin]-dithiol [RHEA:23252]
